Organism: Paramagnetospirillum magnetotacticum MS-1. Proteins placed by automatic annotation (unreviewed entries).

Sub-pathway: CDP-diacylglycerol from sn-glycerol 3-phosphate
Step 3 of 3: phosphatidate cytidylyltransferase (EC 2.7.7.41). Genes: CCC_02352 (A0A0C2UBN4)
  a 1,2-diacyl-sn-glycero-3-phosphate + CTP + H(+) = a CDP-1,2-diacyl-sn-glycerol + diphosphate [RHEA:16229]

Pathway: CDP-diacylglycerol biosynthesis (phospholipid metabolism) in Paramagnetospirillum magnetotacticum MS-1.
